Purine nucleoside salvage in Wenzhouxiangella sediminis

Class: Purine metabolism. Proteins placed by automatic annotation (unreviewed entries).

Member: purine-nucleoside phosphorylase (EC 2.4.2.1). Genes: DZC52_00955 (A0A3E1KCQ3)
  a purine D-ribonucleoside + phosphate = a purine nucleobase + alpha-D-ribose 1-phosphate [RHEA:19805]
